DNA damage response > base excision repair (BER) > uracil repair DNA glycosylase (UNG)
Utricularia gibba, MapMan bin assignment (PLAZA 5.0)

Identifier: 14.5.9
Parent bin: DNA damage response > base excision repair (BER)

Genes assigned to this bin (1):
- unitig_22.g6361
